adenosylcobalamin biosynthesis II (aerobic) in Paraburkholderia fungorum
Subsystem of Paraburkholderia_fungorum_MAG_02__testmultiplegenomes_RAST_fbamodel_SEED_model (TheMEMOLab/SalmonMicrobialGenomeAtlas_SMGA), a genome-scale metabolic model of Paraburkholderia fungorum. It holds 3 reactions and 2 genes.
The model file names no subsystems; reactions are grouped by the subsystem or pathway that their identifiers have in BiGG, VMH, KEGG or MetaCyc, so a group may be only a fragment of its pathway.

1. S-adenosyl-L-methionine:uroporphyrinogen-III C-methyltransferase (rxn05005_c0), EC 2.1.1.107
   S-Adenosyl-L-methionine + UroporphyrinogenIII ⇌ S-Adenosyl-homocysteine + H+ + Precorrin 1  (cytosol_0)
   Genes: Paraburkholderia_fungorum_MAG_02__testmultiplegenomes.RAST.CDS.2995

2. S-adenosyl-L-methionine:precorrin-1 C-methyltransferase (rxn05006_c0), EC 2.1.1.107
   S-Adenosyl-L-methionine + Precorrin 1 ⇌ S-Adenosyl-homocysteine + Precorrin 2  (cytosol_0)
   Genes: Paraburkholderia_fungorum_MAG_02__testmultiplegenomes.RAST.CDS.2995

3. rxn41287_c0, EC 1.13.11.79
   O2 + FMNH2 ⇌ H+ + D-Erythrose4-phosphate + Dimethylbenzimidazole + dialurate  (cytosol_0)
   Genes: Paraburkholderia_fungorum_MAG_02__testmultiplegenomes.RAST.CDS.847 or Paraburkholderia_fungorum_MAG_02__testmultiplegenomes.RAST.CDS.847

Genes: Paraburkholderia_fungorum_MAG_02__testmultiplegenomes.RAST.CDS.2995, Paraburkholderia_fungorum_MAG_02__testmultiplegenomes.RAST.CDS.847